EMBL GEMs Prochlorococcus marinus str MIT 9312: Glycolysis / Gluconeogenesis
Organism: Prochlorococcus marinus str MIT 9312
20 reactions and 21 genes.
The model file names no subsystems; reactions are grouped by the subsystem or pathway that their identifiers have in BiGG, VMH, KEGG or MetaCyc, so a group may be only a fragment of its pathway.

- D-Glycerate 2-phosphate <=> H2O + Phosphoenolpyruvate in the cytosol. Enolase (EC 4.2.1.11), encoded by WP_011375776.1.
- ADP + H+ + Phosphoenolpyruvate => ATP + Pyruvate in the cytosol. Pyruvate kinase (EC 2.7.1.40), encoded by WP_011376443.1.
- Coenzyme A + Nicotinamide adenine dinucleotide + Pyruvate => Acetyl-CoA + CO2 + Nicotinamide adenine dinucleotide - reduced in the cytosol. Pyruvate dehydrogenase (EC 2.3.1.12), encoded by WP_011375961.1 and WP_011376424.1 and WP_011376940.1.
- D-Fructose 1,6-bisphosphate <=> Dihydroxyacetone phosphate + Glyceraldehyde 3-phosphate in the cytosol. Fructose-bisphosphate aldolase (EC 4.1.2.13), encoded by WP_011376344.1.
- Dihydroxyacetone phosphate <=> Glyceraldehyde 3-phosphate in the cytosol. Triose-phosphate isomerase (EC 5.3.1.1), encoded by WP_011376523.1.
- Glyceraldehyde 3-phosphate + Nicotinamide adenine dinucleotide + Phosphate <=> 3-Phospho-D-glyceroyl phosphate + H+ + Nicotinamide adenine dinucleotide - reduced in the cytosol. Glyceraldehyde-3-phosphate dehydrogenase (EC 1.2.1.59), encoded by WP_036924641.1.
- 3-Phospho-D-glyceroyl phosphate + H+ + Nicotinamide adenine dinucleotide phosphate - reduced => Glyceraldehyde 3-phosphate + Nicotinamide adenine dinucleotide phosphate + Phosphate in the cytosol. Glyceraldehyde-3-phosphate dehydrogenase (NAD(P)+) (phosphorylating) (EC 1.2.1.59), encoded by WP_011375588.1 or WP_036924641.1.
- 3-Phospho-D-glycerate + ATP <=> 3-Phospho-D-glyceroyl phosphate + ADP in the cytosol. Phosphoglycerate kinase (EC 2.7.2.3), encoded by WP_011375763.1.
- D-Fructose 1,6-bisphosphate + H2O => D-Fructose 6-phosphate + Phosphate in the cytosol. Fructose-bisphosphatase (EC 3.1.3.11), encoded by WP_011375664.1 or WP_025926367.1.
- Beta D glucose 6 phosphate <=> D-Fructose 6-phosphate in the cytosol. Glucose 6 phosphate isomerase (EC 5.3.1.9), encoded by WP_011376464.1.
- D-Glucose 6-phosphate <=> D-Fructose 6-phosphate in the cytosol. Glucose-6-phosphate isomerase (EC 5.3.1.9), encoded by WP_011376464.1.
- D-Glucose 1-phosphate + H2O => D-Glucose + Phosphate in the periplasm. Glucose-1-phosphatase (EC 3.1.3.10), encoded by WP_011376332.1.
- Nicotinamide adenine dinucleotide + Dihydrolipolprotein => H+ + Nicotinamide adenine dinucleotide - reduced + Lipoylprotein in the cytosol. Glycine-cleavage complex (EC 1.8.1.4), no gene assigned.
- ATP + D-Glucose => ADP + D-Glucose 6-phosphate + H+ in the cytosol. Hexokinase (D-glucose:ATP) (EC 2.7.1.2), encoded by WP_011376152.1.
- D-Glycerate 2-phosphate <=> 3-Phospho-D-glycerate in the cytosol. Phosphoglycerate mutase (EC 5.4.2.12), encoded by WP_011375715.1 or WP_011376074.1 or WP_011377070.1.
- Glycogen => Branching glycogen in the cytosol. 1,4-alpha-glucan branching enzyme (glycogen -> bglycogen) (EC 2.4.1.18), encoded by WP_011376140.1.
- Branching glycogen + Phosphate => D-Glucose 1-phosphate in the cytosol. Glycogen phosphorylase (EC 2.4.1.1), encoded by WP_011377235.1.
- ATP + D-Glucose 1-phosphate + H+ => ADPglucose + Diphosphate in the cytosol. Glucose-1-phosphate adenylyltransferase (EC 2.7.7.27), encoded by WP_011376332.1.
- ADPglucose => ADP + Glycogen + H+ in the cytosol. Glycogen synthase (ADPGlc) (EC 2.4.1.21), encoded by WP_011376165.1.
- Glycogen + Phosphate => D-Glucose 1-phosphate in the cytosol. Glycogen phosphorylase, encoded by WP_011376140.1 or WP_011377235.1.